phaeogem Fistulifera solaris: pyrimidine deoxyribonucleotides de novo biosynthesis III
Organism: Fistulifera solaris
7 reactions and 62 genes.

1. ribonucleoside-diphosphate reductase beta chain
   CDP + a reduced thioredoxin => dCDP + an oxidized thioredoxin + H2O  (cytosol)
   Genes: (FisN_2Lh595 and FisN_2Hh595) or (FisN_31Hh043 and FisN_31Lh043) or (FisN_26Lh058 and FisN_26Hh058) or (FisN_1Hh202 and FisN_1Lh202) or (FisN_2Lh247 and FisN_2Hh247) or (FisN_13Hh302 and FisN_13Lh302)

2. nucleoside-diphosphate kinase
   ATP + dCDP => ADP + dCTP  (cytosol)
   Genes: (FisN_38Hh022 and FisN_38Lh022) or (FisN_22Hu103 and FisN_3Lu215) or (FisN_5Lh470 and FisN_5Hh470) or (FisN_11Lh021 and FisN_11Hh021) or (FisN_2Lh595 and FisN_2Hh595) or (FisN_9Hh351 and FisN_9Lh351) or (FisN_1Hh336 and FisN_1Lh336) or (FisN_5Hh116 and FisN_5Lh116) or (FisN_1Hh202 and FisN_1Lh202) or (FisN_6Lh065 and FisN_6Hh065) or (FisN_10Lh023 and FisN_10Hh023) or (FisN_1Hu034)

3. dTMP kinase
   ATP + dTMP => ADP + dTDP  (cytosol)
   Genes: FisN_10Lh023 and FisN_10Hh023

4. nucleoside-diphosphate kinase
   ATP + dTDP => dTTP + ADP  (cytosol)
   Genes: (FisN_38Hh022 and FisN_38Lh022) or (FisN_22Hu103 and FisN_3Lu215) or (FisN_5Hh116 and FisN_5Lh116) or (FisN_11Lh021 and FisN_11Hh021) or (FisN_9Hh351 and FisN_9Lh351) or (FisN_2Lh595 and FisN_2Hh595) or (FisN_1Hh336 and FisN_1Lh336) or (FisN_1Hu034) or (FisN_5Lh470 and FisN_5Hh470) or (FisN_10Lh023 and FisN_10Hh023) or (FisN_1Hh202 and FisN_1Lh202) or (FisN_6Lh065 and FisN_6Hh065)

5. ribonucleoside-diphosphate reductase beta chain
   UDP + a reduced thioredoxin => dUDP + an oxidized thioredoxin + H2O  (cytosol)
   Genes: (FisN_26Lh058 and FisN_26Hh058) or (FisN_2Lh595 and FisN_2Hh595) or (FisN_31Hh043 and FisN_31Lh043) or (FisN_2Lh247 and FisN_2Hh247) or (FisN_1Hh202 and FisN_1Lh202) or (FisN_13Hh302 and FisN_13Lh302)

6. nucleoside-diphosphate kinase
   dUDP + ATP => ADP + dUTP  (cytosol)
   Genes: (FisN_1Hh336 and FisN_1Lh336) or (FisN_11Lh021 and FisN_11Hh021) or (FisN_2Lh595 and FisN_2Hh595) or (FisN_22Hu103 and FisN_3Lu215) or (FisN_38Hh022 and FisN_38Lh022) or (FisN_9Hh351 and FisN_9Lh351) or (FisN_5Hh116 and FisN_5Lh116) or (FisN_1Hu034) or (FisN_5Lh470 and FisN_5Hh470) or (FisN_10Lh023 and FisN_10Hh023) or (FisN_1Hh202 and FisN_1Lh202) or (FisN_6Lh065 and FisN_6Hh065)

7. dUTP pyrophosphatase
   dUTP + H2O => H+ + dUMP + diphosphate  (cytosol)
   Genes: (FisN_2Lh187 and FisN_2Hh187) or (FisN_29Lu103) or (FisN_12Hh346 and FisN_12Lh346) or (FisN_19Hh255 and FisN_19Lh255) or (FisN_1Lh414 and FisN_1Hh414) or (FisN_22Hh262 and FisN_22Lh262) or (FisN_24Hh172 and FisN_24Lh172) or (FisN_5Hh008 and FisN_5Lh008) or (FisN_23Lh121 and FisN_23Hh121) or (FisN_39Hh015 and FisN_39Lh015) or (FisN_6Lh304 and FisN_6Hh304) or (FisN_23Lh029 and FisN_23Hh029) or (FisN_2Lh527 and FisN_2Hh527) or (FisN_11Hh180 and FisN_11Lh180) or (FisN_25Hh183 and FisN_25Lh183) or (FisN_1Hh207 and FisN_1Lh207) or (FisN_23Lh029 and FisN_1Hh207 and FisN_23Hh029 and FisN_25Lh183 and FisN_25Hh183 and FisN_1Lh207)

Genes: FisN_2Lh595, FisN_2Hh595, FisN_31Hh043, FisN_31Lh043, FisN_26Lh058, FisN_26Hh058, FisN_1Hh202, FisN_1Lh202, FisN_2Lh247, FisN_2Hh247, FisN_13Hh302, FisN_13Lh302, FisN_38Hh022, FisN_38Lh022, FisN_22Hu103, FisN_3Lu215, FisN_5Lh470, FisN_5Hh470, FisN_11Lh021, FisN_11Hh021, FisN_9Hh351, FisN_9Lh351, FisN_1Hh336, FisN_1Lh336, FisN_5Hh116, FisN_5Lh116, FisN_6Lh065, FisN_6Hh065, FisN_10Lh023, FisN_10Hh023, FisN_1Hu034, FisN_2Lh187, FisN_2Hh187, FisN_29Lu103, FisN_12Hh346, FisN_12Lh346, FisN_19Hh255, FisN_19Lh255, FisN_1Lh414, FisN_1Hh414, FisN_22Hh262, FisN_22Lh262, FisN_24Hh172, FisN_24Lh172, FisN_5Hh008, FisN_5Lh008, FisN_23Lh121, FisN_23Hh121, FisN_39Hh015, FisN_39Lh015, FisN_6Lh304, FisN_6Hh304, FisN_23Lh029, FisN_23Hh029, FisN_2Lh527, FisN_2Hh527, FisN_11Hh180, FisN_11Lh180, FisN_25Hh183, FisN_25Lh183, FisN_1Hh207, FisN_1Lh207